Oxidative Phosphorylation in Nitrolancea hollandica Lb
Subsystem of EMBL GEMs Nitrolancea hollandica Lb, a genome-scale metabolic model of Nitrolancea hollandica Lb. It holds 10 reactions and 14 genes.
The model file names no subsystems; reactions are grouped by the subsystem or pathway that their identifiers have in BiGG, VMH, KEGG or MetaCyc, so a group may be only a fragment of its pathway.

1. Calcium transport via ABC system (CA2abc), EC 3.6.3.8
   ATP [cytosol] + H2O [cytosol] + Calcium [extracellular space] => ADP [cytosol] + Calcium [cytosol] + H+ [cytosol] + Phosphate [cytosol]
   Genes: WP_008479082.1

2. Cytochrome c oxidase, synechocystis (2 protons) (CYO1bpp_syn)
   4 H+ [cytosol] + 0.5 O2 [periplasm] + 2 Ferrocytochrome c6 [periplasm] => 2 H+ [periplasm] + H2O [periplasm] + 2 Ferricytochrome c6 [periplasm]

3. Cytochrome oxidase bd (ubiquinol-8: 2 protons) (CYTBD)
   2 H+ [cytosol] + 0.5 O2 [cytosol] + Ubiquinol-8 [cytosol] => H2O [cytosol] + Ubiquinone-8 [cytosol] + 2 H+ [extracellular space]

4. NADPH Quinone Reductase (Ubiquinone-8) (NADPHQR2)
   H+ + NADPH + Ubiquinone-8 => NADP+ + Ubiquinol-8  (cytosol)
   Genes: WP_008480759.1

5. Pyruvate oxidase (POX)
   H2O + Pyruvate + Ubiquinone-8 => Acetate + CO2 + Ubiquinol-8  (cytosol)
   Genes: WP_008474938.1

6. QRr
   H+ + NADPH + Ubiquinone => NADP+ + Ubiquinol  (cytosol)
   Genes: WP_008480759.1

7. Thioredoxin reductase (NADPH) (TRDR), EC 1.8.1.9
   H+ + NADPH + Oxidized thioredoxin => NADP+ + Reduced thioredoxin  (cytosol)
   Genes: WP_008474408.1 or WP_008475010.1 or WP_008477505.1 or WP_008478108.1 or WP_008479709.1 or (WP_008475010.1 and WP_008479709.1)

8. NADH dehydrogenase (menaquinone-8 & 0 protons) (NADH10)
   H+ + Menaquinone 8 + NADH => Menaquinol 8 + NAD+  (cytosol)
   Genes: WP_008479464.1

9. Nitrate reductase (Menaquinol-8) (periplasm) (NO3R2pp)
   2 H+ [cytosol] + Menaquinol 8 [cytosol] + Nitrate [cytosol] => H2O [cytosol] + Menaquinone 8 [cytosol] + Nitrite [cytosol] + 2 H+ [periplasm]
   Genes: WP_008480719.1 and WP_008480725.1 and WP_008480727.1 and WP_040668680.1 and WP_083856810.1

10. NADPH Quinone Reductase (Menaquinone-8) (NADPHQR3)
   H+ + Menaquinone 8 + NADPH => Menaquinol 8 + NADP+  (cytosol)
   Genes: WP_008479464.1